Organism: Ovis aries

Ligands in cell-cell communication lists:
F2: listed by ConnectomeDB2025; inferred from the human pair; PMID 12732212

Receptor: F2RL2